Turicibacter bilis PIG517

Carbohydrate-active enzymes of this genome, by CAZy family (locus or protein name [GenBank protein]).
Taxonomy ID: 2735723
Lineage: cellular organisms; Bacteria; Bacillati; Bacillota; Erysipelotrichia; Erysipelotrichales; Turicibacteraceae; Turicibacter
Glycoside Hydrolases (GH) in 33 proteins; GlycosylTransferases (GT) in 46 proteins; Carbohydrate Esterases (CE) in 8 proteins; Carbohydrate-Binding Modules (CBM) in 10 proteins

GH1
  J0J80_06495 [UUF11958.1]
  J0J80_02095 [UUF11202.1]
  J0J80_06825 [UUF09783.1]
  J0J80_08595 (AscB) [UUF10094.1]
  J0J80_08575 [UUF10090.1]
GH2
  J0J80_07220 [UUF09844.1]
GH3
  J0J80_05255 [UUF11737.1]
GH4
  J0J80_08600 [UUF10095.1]
GH13
  J0J80_09840 [UUF10327.1]
  J0J80_09880 [UUF12089.1]
  J0J80_01285 [UUF12004.1]
  J0J80_04590 [UUF11613.1]
  J0J80_05715 [UUF11811.1]
GH31
  J0J80_06225 [UUF11907.1]
GH32
  J0J80_00055 [UUF10909.1]
  J0J80_07685 [UUF09930.1]
  J0J80_09605 [UUF10283.1]
GH36
  J0J80_06235 [UUF11909.1]
  J0J80_07200 [UUF09840.1]
GH42
  J0J80_02165 [UUF11215.1]
GH43
  J0J80_01375 [UUF11068.1]
GH53
  J0J80_07270 [UUF09854.1]
GH73
  J0J80_01925 [UUF11173.1]
  J0J80_05750 [UUF11818.1]
  J0J80_07085 [UUF09818.1]
  J0J80_09345 [UUF10234.1]
GH146
  J0J80_00150 [UUF10927.1]
GT1
  J0J80_05445 [UUF11772.1]
  J0J80_12815 (fragment) [UUF10881.1]
  J0J80_12820 (fragment) [UUF10882.1]
GT2
  J0J80_12840 [UUF10885.1]
  J0J80_01545 [UUF11102.1]
  J0J80_01575 [UUF11108.1]
  J0J80_12175 [UUF10762.1]
  J0J80_12845 [UUF10886.1]
  J0J80_01555 [UUF11104.1]
  J0J80_01580 [UUF11109.1]
  J0J80_01450 [UUF11083.1]
  J0J80_01860 [UUF11160.1]
  J0J80_01920 [UUF11172.1]
  J0J80_01515 [UUF11096.1]
  J0J80_10970 [UUF10538.1]
  J0J80_01910 [UUF11170.1]
  J0J80_01785 [UUF11145.1]
  J0J80_12825 [UUF10883.1]
  J0J80_01565 [UUF11106.1]
GT2+GT113
  J0J80_10870 [UUF10520.1]
GT4
  J0J80_01595 [UUF11112.1]
  J0J80_01795 [UUF11147.1]
  J0J80_01550 [UUF11103.1]
  J0J80_12835 [UUF12112.1]
  J0J80_01600 [UUF11113.1]
  J0J80_01560 [UUF11105.1]
  J0J80_01585 [UUF11110.1]
GT4+GT4
  J0J80_10875 [UUF10521.1]
GT5
  J0J80_07210 (fragment) [UUF09842.1]
  J0J80_07805 [UUF09952.1]
  J0J80_07400 [UUF09876.1]
GT14
  J0J80_12810 [UUF10880.1]
GT28
  J0J80_11545 (MurG) [UUF10646.1]
  J0J80_07650 [UUF09924.1]
  J0J80_05690 [UUF11807.1]
GT32
  J0J80_09455 (fragment) [UUF10255.1]
GT35
  J0J80_07405 [UUF09877.1]
GT51
  J0J80_02660 [UUF11304.1]
  J0J80_07880 [UUF09966.1]
GT100
  J0J80_01900 [UUF11168.1]
GT113
  J0J80_10865 [UUF10519.1]
GT119
  J0J80_11550 (SpovE) [UUF10647.1]
  J0J80_12555 [UUF10834.1]
  J0J80_08345 [UUF10056.1]
GTnc
  J0J80_01790 [UUF11146.1]
CE4
  J0J80_11235 [UUF10587.1]
  J0J80_01405 (PdaA) [UUF11074.1]
  J0J80_00835 [UUF10980.1]
  J0J80_07645 [UUF09923.1]
  J0J80_00840 [UUF12000.1]
  J0J80_07415 [UUF09879.1]
CE8
  J0J80_00625 [UUF10945.1]
CE9
  J0J80_05370 (NagA) [UUF11758.1]
CBM34+GH13
  J0J80_01120 [UUF11019.1]
CBM41+CBM41+CBM41+CBM41+CBM48+GH13
  J0J80_10120 (PulA) [UUF10376.1]
CBM41+CBM41+CBM48+GH13
  J0J80_04410 (PulA) [UUF11589.1]
CBM48+GH13
  J0J80_07390 (GlgB) [UUF12065.1]
CBM50
  J0J80_00645 [UUF10949.1]
CBM68+CBM48+GH13
  J0J80_10845 (PulA) [UUF10515.1]
CBM68+GH13
  J0J80_07720 (PulA) [UUF09937.1]